Coenzyme A biosynthesis in Deferribacter desulfuricans SSM1

Class: Cofactor biosynthesis. Proteins placed by automatic annotation (unreviewed entries).

Sub-pathway: CoA from (R)-pantothenate
Step 1 of 5: pantothenate kinase (EC 2.7.1.33). Genes: coaX (DEFDS_1562, D3P8I1)
  (R)-pantothenate + ATP = (R)-4'-phosphopantothenate + ADP + H(+) [RHEA:16373]
Step 3 of 5: phosphopantothenoylcysteine decarboxylase (EC 4.1.1.36); phosphopantothenate--cysteine ligase (CTP) (EC 6.3.2.5). Genes: coaBC (DEFDS_1426, D3PE63)
  N-[(R)-4-phosphopantothenoyl]-L-cysteine + H(+) = (R)-4'-phosphopantetheine + CO2 [RHEA:16793]
  (R)-4'-phosphopantothenate + L-cysteine + CTP = N-[(R)-4-phosphopantothenoyl]-L-cysteine + CMP + diphosphate + H(+) [RHEA:19397]
Step 4 of 5: pantetheine-phosphate adenylyltransferase (EC 2.7.7.3). Genes: coaD (DEFDS_0158, D3PAP7)
  (R)-4'-phosphopantetheine + ATP + H(+) = 3'-dephospho-CoA + diphosphate [RHEA:19801]
Step 5 of 5: dephospho-CoA kinase (EC 2.7.1.24). Genes: coaE (DEFDS_0315, D3PB43)
  3'-dephospho-CoA + ATP = ADP + CoA + H(+) [RHEA:18245]
